A KEGG organism pathway
Organism: Escherichia ruysiae (Prokaryotes > Bacteria > Enterobacteria > Escherichia)
Derived from the reference map by orthology, which does not show that the pathway is active here.

Reaction sequence 1:
Step 1: D-Glucose 1-phosphate => dTDP-glucose. dTTP + D-Glucose 1-phosphate <=> Diphosphate + dTDP-glucose (R02328, EC 2.7.7.24). Catalysed by glucose-1-phosphate thymidylyltransferase: rfbA (OSH18_00380).
Step 2: dTDP-glucose => dTDP-4-oxo-6-deoxy-D-glucose. dTDP-glucose <=> dTDP-4-oxo-6-deoxy-D-glucose + H2O (R06513, EC 4.2.1.46). Catalysed by dTDP-glucose 4,6-dehydratase: rfbB (OSH18_00370).
Step 3: dTDP-4-oxo-6-deoxy-D-glucose <=> dTDP-4-dehydro-beta-L-rhamnose (R06514, EC 5.1.3.13). Catalysed by dTDP-4-dehydrorhamnose 3,5-epimerase: rfbC (OSH18_00385).
Step 4: dTDP-4-dehydro-beta-L-rhamnose => dTDP-L-rhamnose. dTDP-L-rhamnose + NADP+ <=> dTDP-4-dehydro-beta-L-rhamnose + NADPH + H+ (R02777, EC 1.1.1.133). Catalysed by dTDP-4-dehydrorhamnose reductase: rfbD (OSH18_00375).

Further reactions:
* D-Glucose 1-phosphate <=> D-Glucose 6-phosphate (R08639, EC 5.4.2.2). Catalysed by phosphoglucomutase: pgm (OSH18_06230).
* 1D-myo-Inositol 3-phosphate => myo-Inositol. 1D-myo-Inositol 3-phosphate + H2O <=> myo-Inositol + Orthophosphate (R01187, EC 3.1.3.25). Catalysed by myo-inositol-1(or 4)-monophosphatase: suhB (OSH18_18865).
* D-Glucose => D-Glucose 6-phosphate. ATP + D-Glucose <=> ADP + D-Glucose 6-phosphate (R00299, EC 2.7.1.2). Catalysed by glucokinase: glk (OSH18_19500).

This pathway is Streptomycin biosynthesis - Escherichia ruysiae.
KEGG pathway eruy00521
Class: Metabolism > Biosynthesis of other secondary metabolites

Modules complete in this genome:
* dTDP-L-Rha biosynthesis, Glc-1P => dTDP-L-Rha (M00793)
